One subsystem of ecModel (Yeast-Species-GEMs, ec_Saccharomyces_cerevisiae_GEM), a genome-scale metabolic model of Saccharomyces cerevisiae S288C: 86 reactions and 15 genes.

- isopentenyl diphosphate [mitochondrion] + pentaprenyl diphosphate [mitochondrion] + 0.0075075 prot_P18900 [cytoplasm] -> diphosphate [mitochondrion] + hexaprenyl diphosphate [mitochondrion]. trans-pentaprenyltranstransferase (No1), encoded by COQ1.
- 2 acetyl-CoA + 3.0864e-07 prot_P41338 -> acetoacetyl-CoA + CoA in the cytoplasm. acetyl-CoA C-acetyltransferase (No1), encoded by ERG10.
- acetoacetyl-CoA + acetyl-CoA + H2O + 0.0041646 prot_P54839 -> 3-hydroxy-3-methylglutaryl-CoA + CoA + H+ in the cytoplasm. hydroxymethylglutaryl CoA synthase (No1), encoded by ERG13.
- 3-hydroxy-3-methylglutaryl-CoA + 2 H+ + 2 NADPH -> pmet_r_0558 in the cytoplasm. hydroxymethylglutaryl CoA reductase (arm), encoded by HMG2 or HMG1.
- pmet_r_0558 + 0.012077 prot_P12684 -> (R)-mevalonate + CoA + 2 NADP(+) in the cytoplasm. hydroxymethylglutaryl CoA reductase (No1), encoded by HMG2.
- (R)-mevalonate + ATP + 1.2684e-05 prot_P07277 -> (R)-5-phosphomevalonic acid + ADP + H+ in the cytoplasm. mevalonate kinase (atp) (No1), encoded by ERG12.
- (R)-5-phosphomevalonic acid + ATP + 2.7233e-05 prot_P24521 -> (R)-5-diphosphomevalonic acid + ADP in the cytoplasm. phosphomevalonate kinase (No1), encoded by ERG8.
- (R)-5-diphosphomevalonic acid + ATP + 5.6689e-05 prot_P32377 -> ADP + CO2 + isopentenyl diphosphate + phosphate in the cytoplasm. mevalonate pyrophoshate decarboxylase (No1), encoded by MVD1.
- isopentenyl diphosphate + prenyl diphosphate(3-) + 0.00024428 prot_P08524 -> diphosphate + geranyl diphosphate in the cytoplasm. dimethylallyltranstransferase (No1), encoded by ERG20.
- geranyl diphosphate + isopentenyl diphosphate + 0.00024428 prot_P08524 -> farnesyl diphosphate + diphosphate in the cytoplasm. geranyltranstransferase (No1), encoded by ERG20.
- farnesyl diphosphate + isopentenyl diphosphate + 8.4175e-05 prot_Q12051 -> geranylgeranyl diphosphate + diphosphate in the cytoplasm. farnesyltranstransferase (No1), encoded by BTS1.
- isopentenyl diphosphate + 1.4543e-06 prot_P15496 -> prenyl diphosphate(3-) in the cytoplasm. isopentenyl-diphosphate D-isomerase (No1), encoded by IDI1.
- prenyl diphosphate(3-) + 0.0045849 prot_P15496 -> isopentenyl diphosphate in the cytoplasm. isopentenyl-diphosphate D-isomerase (reversible) (No1), encoded by IDI1.
- (R)-mevalonate + CTP + 1.2684e-05 prot_P07277 -> (R)-5-phosphomevalonic acid + CDP + H+ in the cytoplasm. mevalonate kinase (ctp) (No1), encoded by ERG12.
- (R)-mevalonate + GTP + 1.2684e-05 prot_P07277 -> (R)-5-phosphomevalonic acid + GDP + H+ in the cytoplasm. mevalonate kinase (gtp) (No1), encoded by ERG12.
- (R)-mevalonate + UTP + 1.2684e-05 prot_P07277 -> (R)-5-phosphomevalonic acid + H+ + UDP in the cytoplasm. mevalonate kinase (UTP) (No1), encoded by ERG12.
- pmet_r_0558 + 0.012077 prot_P12683 -> (R)-mevalonate + CoA + 2 NADP(+) in the cytoplasm. hydroxymethylglutaryl CoA reductase (No2), encoded by HMG1.
- acetoacetyl-CoA + CoA + 2.7778e-07 prot_P41338 -> 2 acetyl-CoA in the cytoplasm. acetyl-CoA C-acetyltransferase (reversible) (No1), encoded by ERG10.
- 2 acetyl-CoA [mitochondrion] + 3.0864e-07 prot_P41338 [cytoplasm] -> acetoacetyl-CoA [mitochondrion] + CoA [mitochondrion]. acetyl-CoA C-acetyltransferase (No1), encoded by ERG10.
- acetoacetyl-CoA [mitochondrion] + acetyl-CoA [mitochondrion] + H2O [mitochondrion] + 0.0041646 prot_P54839 [cytoplasm] -> 3-hydroxy-3-methylglutaryl-CoA [mitochondrion] + CoA [mitochondrion] + H+ [mitochondrion]. hydroxymethylglutaryl CoA synthase (No1), encoded by ERG13.
- acetoacetyl-CoA [mitochondrion] + CoA [mitochondrion] + 2.7778e-07 prot_P41338 [cytoplasm] -> 2 acetyl-CoA [mitochondrion]. acetyl-CoA C-acetyltransferase (reversible) (No1), encoded by ERG10.
- 4-hydroxybenzoate + nonaprenyl diphosphate + 0.00021359 prot_P22007 + 0.00021359 prot_P29703 -> diphosphate + 2 H+ + nonaprenyl 4-hydroxybenzoate in the cytoplasm. CAAX farnesyltransferase (No1), encoded by RAM1 and RAM2.
- diphosphate + 2 H+ + nonaprenyl 4-hydroxybenzoate + 0.00021359 prot_P22007 + 0.00021359 prot_P29703 -> 4-hydroxybenzoate + nonaprenyl diphosphate in the cytoplasm. CAAX farnesyltransferase (reversible) (No1), encoded by RAM1 and RAM2.
- farnesyl diphosphate + isopentenyl diphosphate -> pmet_r_0281 in the lipid particle. cis-prenyltransferase step 01 (arm), encoded by RER2 or SRT1.
- pmet_r_0281 [lipid particle] + 8.4175e-05 prot_P35196 [cytoplasm] -> diphosphate [lipid particle] + geranylgeranyl diphosphate [lipid particle]. cis-prenyltransferase step 01 (No1), encoded by RER2.
- geranylgeranyl diphosphate + isopentenyl diphosphate -> pmet_r_0282 in the lipid particle. cis-prenyltransferase step 02 (arm), encoded by RER2 or SRT1.
- 0.00081699 prot_P35196 [cytoplasm] + pmet_r_0282 [lipid particle] -> diphosphate [lipid particle] + pentaprenyl diphosphate [lipid particle]. cis-prenyltransferase step 02 (No1), encoded by RER2.
- isopentenyl diphosphate + pentaprenyl diphosphate -> pmet_r_0283 in the lipid particle. cis-prenyltransferase step 03 (arm), encoded by RER2 or SRT1.
- 0.0075075 prot_P35196 [cytoplasm] + pmet_r_0283 [lipid particle] -> diphosphate [lipid particle] + hexaprenyl diphosphate [lipid particle]. cis-prenyltransferase step 03 (No1), encoded by RER2.
- hexaprenyl diphosphate + isopentenyl diphosphate -> pmet_r_0284 in the lipid particle. cis-prenyltransferase step 04 (arm), encoded by RER2 or SRT1.
- 0.0075075 prot_P35196 [cytoplasm] + pmet_r_0284 [lipid particle] -> diphosphate [lipid particle] + heptaprenyl diphosphate [lipid particle]. cis-prenyltransferase step 04 (No1), encoded by RER2.
- heptaprenyl diphosphate + isopentenyl diphosphate -> pmet_r_0285 in the lipid particle. cis-prenyltransferase step 05 (arm), encoded by RER2 or SRT1.
- 0.0075075 prot_P35196 [cytoplasm] + pmet_r_0285 [lipid particle] -> diphosphate [lipid particle] + octaprenyl diphosphate [lipid particle]. cis-prenyltransferase step 05 (No1), encoded by RER2.
- isopentenyl diphosphate + octaprenyl diphosphate -> pmet_r_0286 in the lipid particle. cis-prenyltransferase step 06 (arm), encoded by RER2 or SRT1.
- 0.0075075 prot_P35196 [cytoplasm] + pmet_r_0286 [lipid particle] -> diphosphate [lipid particle] + nonaprenyl diphosphate [lipid particle]. cis-prenyltransferase step 06 (No1), encoded by RER2.
- isopentenyl diphosphate + nonaprenyl diphosphate -> pmet_r_0287 in the lipid particle. cis-prenyltransferase step 07 (arm), encoded by RER2 or SRT1.
- 0.0075075 prot_P35196 [cytoplasm] + pmet_r_0287 [lipid particle] -> decaprenyl diphosphate [lipid particle] + diphosphate [lipid particle]. cis-prenyltransferase step 07 (No1), encoded by RER2.
- decaprenyl diphosphate + isopentenyl diphosphate -> pmet_r_0288 in the lipid particle. cis-prenyltransferase step 08 (arm), encoded by RER2 or SRT1.
- 0.0075075 prot_P35196 [cytoplasm] + pmet_r_0288 [lipid particle] -> diphosphate [lipid particle] + undecaprenyl diphosphate [lipid particle]. cis-prenyltransferase step 08 (No1), encoded by RER2.
- isopentenyl diphosphate + undecaprenyl diphosphate -> pmet_r_0289 in the lipid particle. cis-prenyltransferase step 09 (arm), encoded by RER2 or SRT1.
- 0.0075075 prot_P35196 [cytoplasm] + pmet_r_0289 [lipid particle] -> diphosphate [lipid particle] + dodecaprenyl diphosphate [lipid particle]. cis-prenyltransferase step 09 (No1), encoded by RER2.
- dodecaprenyl diphosphate + isopentenyl diphosphate -> pmet_r_0290 in the lipid particle. cis-prenyltransferase step 10 (arm), encoded by RER2 or SRT1.
- 0.0075075 prot_P35196 [cytoplasm] + pmet_r_0290 [lipid particle] -> diphosphate [lipid particle] + tridecaprenyl diphosphate [lipid particle]. cis-prenyltransferase step 10 (No1), encoded by RER2.
- isopentenyl diphosphate + tridecaprenyl diphosphate -> pmet_r_0291 in the lipid particle. cis-prenyltransferase step 11 (arm), encoded by RER2 or SRT1.
- 0.0075075 prot_P35196 [cytoplasm] + pmet_r_0291 [lipid particle] -> diphosphate [lipid particle] + tetradecaprenyl diphosphate [lipid particle]. cis-prenyltransferase step 11 (No1), encoded by RER2.
- isopentenyl diphosphate + tetradecaprenyl diphosphate -> pmet_r_0292 in the lipid particle. cis-prenyltransferase step 12 (arm), encoded by RER2 or SRT1.
- 0.0075075 prot_P35196 [cytoplasm] + pmet_r_0292 [lipid particle] -> diphosphate [lipid particle] + pentadecaprenyl diphosphate [lipid particle]. cis-prenyltransferase step 12 (No1), encoded by RER2.
- isopentenyl diphosphate + pentadecaprenyl diphosphate -> pmet_r_0293 in the lipid particle. cis-prenyltransferase step 13 (arm), encoded by RER2 or SRT1.
- 0.0075075 prot_P35196 [cytoplasm] + pmet_r_0293 [lipid particle] -> diphosphate [lipid particle] + hexadecaprenyl diphosphate [lipid particle]. cis-prenyltransferase step 13 (No1), encoded by RER2.
- hexadecaprenyl diphosphate + isopentenyl diphosphate -> pmet_r_0294 in the lipid particle. cis-prenyltransferase step 14 (arm), encoded by RER2 or SRT1.
- 0.0075075 prot_P35196 [cytoplasm] + pmet_r_0294 [lipid particle] -> diphosphate [lipid particle] + heptadecaprenyl diphosphate [lipid particle]. cis-prenyltransferase step 14 (No1), encoded by RER2.
- heptadecaprenyl diphosphate + isopentenyl diphosphate -> pmet_r_0295 in the lipid particle. cis-prenyltransferase step 15 (arm), encoded by RER2 or SRT1.
- 0.0075075 prot_P35196 [cytoplasm] + pmet_r_0295 [lipid particle] -> diphosphate [lipid particle] + octadecaprenyl diphosphate [lipid particle]. cis-prenyltransferase step 15 (No1), encoded by RER2.
- isopentenyl diphosphate + octadecaprenyl diphosphate -> pmet_r_0296 in the lipid particle. cis-prenyltransferase step 16 (arm), encoded by RER2 or SRT1.
- 0.0075075 prot_P35196 [cytoplasm] + pmet_r_0296 [lipid particle] -> diphosphate [lipid particle] + nonadecaprenyl diphosphate [lipid particle]. cis-prenyltransferase step 16 (No1), encoded by RER2.
- isopentenyl diphosphate + nonadecaprenyl diphosphate -> pmet_r_0297 in the lipid particle. cis-prenyltransferase step 17 (arm), encoded by RER2 or SRT1.
- 0.0075075 prot_P35196 [cytoplasm] + pmet_r_0297 [lipid particle] -> diphosphate [lipid particle] + icosaprenyl diphosphate [lipid particle]. cis-prenyltransferase step 17 (No1), encoded by RER2.
- icosaprenyl diphosphate + isopentenyl diphosphate -> pmet_r_0298 in the lipid particle. cis-prenyltransferase step 18 (arm), encoded by RER2 or SRT1.
- 0.0075075 prot_P35196 [cytoplasm] + pmet_r_0298 [lipid particle] -> diphosphate [lipid particle] + henicosaprenyl diphosphate [lipid particle]. cis-prenyltransferase step 18 (No1), encoded by RER2.
- henicosaprenyl diphosphate + isopentenyl diphosphate -> pmet_r_0299 in the lipid particle. cis-prenyltransferase step 19 (arm), encoded by RER2 or SRT1.
- 0.0075075 prot_P35196 [cytoplasm] + pmet_r_0299 [lipid particle] -> diphosphate [lipid particle] + docosaprenyl diphosphate [lipid particle]. cis-prenyltransferase step 19 (No1), encoded by RER2.
- 0.0075075 prot_Q03175 [cytoplasm] + pmet_r_0299 [lipid particle] -> diphosphate [lipid particle] + docosaprenyl diphosphate [lipid particle]. cis-prenyltransferase step 19 (No2), encoded by SRT1.
- 0.0075075 prot_Q03175 [cytoplasm] + pmet_r_0298 [lipid particle] -> diphosphate [lipid particle] + henicosaprenyl diphosphate [lipid particle]. cis-prenyltransferase step 18 (No2), encoded by SRT1.
- 0.0075075 prot_Q03175 [cytoplasm] + pmet_r_0297 [lipid particle] -> diphosphate [lipid particle] + icosaprenyl diphosphate [lipid particle]. cis-prenyltransferase step 17 (No2), encoded by SRT1.
- 0.0075075 prot_Q03175 [cytoplasm] + pmet_r_0296 [lipid particle] -> diphosphate [lipid particle] + nonadecaprenyl diphosphate [lipid particle]. cis-prenyltransferase step 16 (No2), encoded by SRT1.
- diphosphate + octadecaprenyl diphosphate -> pmet_r_0295_REV in the lipid particle. cis-prenyltransferase step 15 (reversible) (arm), encoded by RER2 or SRT1.
- 8.4175e-05 prot_P35196 [cytoplasm] + pmet_r_0295_REV [lipid particle] -> heptadecaprenyl diphosphate [lipid particle] + isopentenyl diphosphate [lipid particle]. cis-prenyltransferase step 15 (reversible) (No1), encoded by RER2.
- diphosphate + heptadecaprenyl diphosphate -> pmet_r_0294_REV in the lipid particle. cis-prenyltransferase step 14 (reversible) (arm), encoded by RER2 or SRT1.
- 8.4175e-05 prot_P35196 [cytoplasm] + pmet_r_0294_REV [lipid particle] -> hexadecaprenyl diphosphate [lipid particle] + isopentenyl diphosphate [lipid particle]. cis-prenyltransferase step 14 (reversible) (No1), encoded by RER2.
- 8.4175e-05 prot_Q03175 [cytoplasm] + pmet_r_0294_REV [lipid particle] -> hexadecaprenyl diphosphate [lipid particle] + isopentenyl diphosphate [lipid particle]. cis-prenyltransferase step 14 (reversible) (No2), encoded by SRT1.
- 8.4175e-05 prot_Q03175 [cytoplasm] + pmet_r_0295_REV [lipid particle] -> heptadecaprenyl diphosphate [lipid particle] + isopentenyl diphosphate [lipid particle]. cis-prenyltransferase step 15 (reversible) (No2), encoded by SRT1.
- 0.0075075 prot_Q03175 [cytoplasm] + pmet_r_0295 [lipid particle] -> diphosphate [lipid particle] + octadecaprenyl diphosphate [lipid particle]. cis-prenyltransferase step 15 (No2), encoded by SRT1.
- 0.0075075 prot_Q03175 [cytoplasm] + pmet_r_0294 [lipid particle] -> diphosphate [lipid particle] + heptadecaprenyl diphosphate [lipid particle]. cis-prenyltransferase step 14 (No2), encoded by SRT1.
- 0.0075075 prot_Q03175 [cytoplasm] + pmet_r_0293 [lipid particle] -> diphosphate [lipid particle] + hexadecaprenyl diphosphate [lipid particle]. cis-prenyltransferase step 13 (No2), encoded by SRT1.
- 0.0075075 prot_Q03175 [cytoplasm] + pmet_r_0292 [lipid particle] -> diphosphate [lipid particle] + pentadecaprenyl diphosphate [lipid particle]. cis-prenyltransferase step 12 (No2), encoded by SRT1.
- 0.0075075 prot_Q03175 [cytoplasm] + pmet_r_0291 [lipid particle] -> diphosphate [lipid particle] + tetradecaprenyl diphosphate [lipid particle]. cis-prenyltransferase step 11 (No2), encoded by SRT1.
- 0.0075075 prot_Q03175 [cytoplasm] + pmet_r_0290 [lipid particle] -> diphosphate [lipid particle] + tridecaprenyl diphosphate [lipid particle]. cis-prenyltransferase step 10 (No2), encoded by SRT1.
- 0.0075075 prot_Q03175 [cytoplasm] + pmet_r_0289 [lipid particle] -> diphosphate [lipid particle] + dodecaprenyl diphosphate [lipid particle]. cis-prenyltransferase step 09 (No2), encoded by SRT1.
- 0.0075075 prot_Q03175 [cytoplasm] + pmet_r_0288 [lipid particle] -> diphosphate [lipid particle] + undecaprenyl diphosphate [lipid particle]. cis-prenyltransferase step 08 (No2), encoded by SRT1.
- 0.0075075 prot_Q03175 [cytoplasm] + pmet_r_0287 [lipid particle] -> decaprenyl diphosphate [lipid particle] + diphosphate [lipid particle]. cis-prenyltransferase step 07 (No2), encoded by SRT1.
- 0.0075075 prot_Q03175 [cytoplasm] + pmet_r_0286 [lipid particle] -> diphosphate [lipid particle] + nonaprenyl diphosphate [lipid particle]. cis-prenyltransferase step 06 (No2), encoded by SRT1.
- 0.0075075 prot_Q03175 [cytoplasm] + pmet_r_0285 [lipid particle] -> diphosphate [lipid particle] + octaprenyl diphosphate [lipid particle]. cis-prenyltransferase step 05 (No2), encoded by SRT1.
- 0.0075075 prot_Q03175 [cytoplasm] + pmet_r_0284 [lipid particle] -> diphosphate [lipid particle] + heptaprenyl diphosphate [lipid particle]. cis-prenyltransferase step 04 (No2), encoded by SRT1.
- 0.0075075 prot_Q03175 [cytoplasm] + pmet_r_0283 [lipid particle] -> diphosphate [lipid particle] + hexaprenyl diphosphate [lipid particle]. cis-prenyltransferase step 03 (No2), encoded by SRT1.
- 0.00081699 prot_Q03175 [cytoplasm] + pmet_r_0282 [lipid particle] -> diphosphate [lipid particle] + pentaprenyl diphosphate [lipid particle]. cis-prenyltransferase step 02 (No2), encoded by SRT1.
- pmet_r_0281 [lipid particle] + 8.4175e-05 prot_Q03175 [cytoplasm] -> diphosphate [lipid particle] + geranylgeranyl diphosphate [lipid particle]. cis-prenyltransferase step 01 (No2), encoded by SRT1.

Subsystem: Terpenoid backbone biosynthesis